# Protein biosynthesis > ribosome biogenesis > small ribosomal subunit (SSU) > SSU proteome > component uS13

Organism: Oryza sativa Japonica Group
Source: MapMan bin assignment (MapMan store resource 541)

Genes assigned to this bin (3):
- LOC107275870 (small ribosomal subunit protein uS13z/uS13y/uS13x)
- LOC4334407 (small ribosomal subunit protein uS13z/uS13y/uS13x)
- LOC4342526 (small ribosomal subunit protein uS13z/uS13y/uS13x)

Identifier: 17.1.3.1.18
Parent bin: Protein biosynthesis > ribosome biogenesis > small ribosomal subunit (SSU) > SSU proteome
